TRAPPC8: predicted functional interactions
Reactome functional interaction network. Organism: Homo sapiens.

- TRAPPC8 has a predicted functional interaction (classifier score) with TRAPPC2 (0.94).